Organism: Palleronia caenipelagi. Proteins placed by automatic annotation (unreviewed entries).

Sub-pathway: AMP from IMP
Step 1 of 2: adenylosuccinate synthase (EC 6.3.4.4). Genes: purA (FEV53_05175, A0A547Q7U0)
  IMP + L-aspartate + GTP = N(6)-(1,2-dicarboxyethyl)-AMP + GDP + phosphate + 2 H(+) [RHEA:15753]
Step 2 of 2: adenylosuccinate lyase (EC 4.3.2.2). Genes: FEV53_09140 (A0A547Q334)
  (2S)-2-[5-amino-1-(5-phospho-beta-D-ribosyl)imidazole-4-carboxamido]succinate = 5-amino-1-(5-phospho-beta-D-ribosyl)imidazole-4-carboxamide + fumarate [RHEA:23920]
  N(6)-(1,2-dicarboxyethyl)-AMP = fumarate + AMP [RHEA:16853]

Pathway: AMP biosynthesis via de novo pathway (purine metabolism) in Palleronia caenipelagi.
